# Valine, leucine and isoleucine degradation - Salipiger profundus
KEGG pathway tpro00280
Organism: Salipiger profundus (Prokaryotes > Bacteria > Alphaproteobacteria > Salipiger)
Projected from a reference pathway through KEGG orthologs, so not all of it need apply to this organism.
Class: Metabolism > Amino acid metabolism

## Propanoyl-CoA metabolism, propanoyl-CoA => succinyl-CoA (module M00741, complete in this genome)
1. Propanoyl-CoA => (S)-Methylmalonyl-CoA. ATP + Propanoyl-CoA + HCO3- <=> ADP + Orthophosphate + (S)-Methylmalonyl-CoA (R01859, EC 6.4.1.3). Catalysed by propionyl-CoA carboxylase alpha subunit: Ga0080559_TMP703; propionyl-CoA carboxylase beta subunit: Ga0080559_TMP710.
2. (S)-Methylmalonyl-CoA <=> (R)-Methylmalonyl-CoA. (R)-Methylmalonyl-CoA <=> (S)-Methylmalonyl-CoA (R02765, EC 5.1.99.1). Catalysed by methylmalonyl-CoA/ethylmalonyl-CoA epimerase: Ga0080559_TMP2072.
3. (R)-Methylmalonyl-CoA <=> Succinyl-CoA (R00833, EC 5.4.99.2). Catalysed by methylmalonyl-CoA mutase: Ga0080559_TMP698.

## Leucine degradation, leucine => acetoacetate + acetyl-CoA (module M00036, partly present)
1. L-Leucine <=> 4-Methyl-2-oxopentanoate. L-Leucine + 2-Oxoglutarate <=> 4-Methyl-2-oxopentanoate + L-Glutamate (R01090, EC 2.6.1.42). Catalysed by branched-chain amino acid aminotransferase: Ga0080559_TMP1166, Ga0080559_TMP1410, Ga0080559_TMP1913, Ga0080559_TMP4633.
2. 4-Methyl-2-oxopentanoate + Enzyme N6-(lipoyl)lysine => [Dihydrolipoyllysine-residue (2-methylpropanoyl)transferase] S-(3-methylbutanoyl)dihydrolipoyllysine. Reaction R07601 then R07602. No gene is listed for this step.
3. [Dihydrolipoyllysine-residue (2-methylpropanoyl)transferase] S-(3-methylbutanoyl)dihydrolipoyllysine => 3-Methylbutanoyl-CoA + Enzyme N6-(dihydrolipoyl)lysine. Reaction R04097. No gene is listed for this step.
4. Enzyme N6-(dihydrolipoyl)lysine => Enzyme N6-(lipoyl)lysine. Enzyme N6-(dihydrolipoyl)lysine + NAD+ <=> Enzyme N6-(lipoyl)lysine + NADH + H+ (R07618, EC 1.8.1.4). Catalysed by dihydrolipoyl dehydrogenase: Ga0080559_TMP1150, Ga0080559_TMP1691, Ga0080559_TMP4733.
5. From the product of step 3: 3-Methylbutanoyl-CoA => 3-Methylcrotonyl-CoA. 3-Methylbutanoyl-CoA + FAD <=> 3-Methylcrotonyl-CoA + FADH2 (R04095, EC 1.3.8.4, 1.3.8.7). Catalysed by acyl-CoA dehydrogenase: Ga0080559_TMP186, Ga0080559_TMP3874, Ga0080559_TMP4142, Ga0080559_TMP4144, Ga0080559_TMP4183; isovaleryl-CoA dehydrogenase: Ga0080559_TMP4800.
6. 3-Methylcrotonyl-CoA => 3-Methylglutaconyl-CoA. ATP + 3-Methylcrotonyl-CoA + HCO3- <=> ADP + Orthophosphate + 3-Methylglutaconyl-CoA (R04138, EC 6.4.1.4). Catalysed by 3-methylcrotonyl-CoA carboxylase alpha subunit: Ga0080559_TMP4794; 3-methylcrotonyl-CoA carboxylase beta subunit: Ga0080559_TMP4796.
7. 3-Methylglutaconyl-CoA <=> (S)-3-Hydroxy-3-methylglutaryl-CoA. (S)-3-Hydroxy-3-methylglutaryl-CoA <=> 3-Methylglutaconyl-CoA + H2O (R02085, EC 4.2.1.18). Catalysed by methylglutaconyl-CoA hydratase: Ga0080559_TMP4791.
8. (S)-3-Hydroxy-3-methylglutaryl-CoA => Acetoacetate. (S)-3-Hydroxy-3-methylglutaryl-CoA <=> Acetyl-CoA + Acetoacetate (R01360, EC 4.1.3.4). Catalysed by hydroxymethylglutaryl-CoA lyase: Ga0080559_TMP4145, Ga0080559_TMP4792.

## Further reactions
- (S)-2-Methylbutanoyl-CoA => 2-Methylbut-2-enoyl-CoA. (S)-2-Methylbutanoyl-CoA + Acceptor <=> 2-Methylbut-2-enoyl-CoA + Reduced acceptor (R03172, EC 1.3.8.7). Catalysed by acyl-CoA dehydrogenase: Ga0080559_TMP186, Ga0080559_TMP3874, Ga0080559_TMP4142, Ga0080559_TMP4144, Ga0080559_TMP4183.
- 2-Methylbut-2-enoyl-CoA => (2S,3S)-3-Hydroxy-2-methylbutanoyl-CoA. (2S,3S)-3-Hydroxy-2-methylbutanoyl-CoA <=> 2-Methylbut-2-enoyl-CoA + H2O (R04204, EC 4.2.1.17). Catalysed by 3-hydroxyacyl-CoA dehydrogenase / enoyl-CoA hydratase / 3-hydroxybutyryl-CoA epimerase: Ga0080559_TMP3452.
- (2S,3S)-3-Hydroxy-2-methylbutanoyl-CoA <=> 2-Methylacetoacetyl-CoA. (2S,3S)-3-Hydroxy-2-methylbutanoyl-CoA + NAD+ <=> 2-Methylacetoacetyl-CoA + NADH + H+ (R04203, EC 1.1.1.35). Catalysed by 3-hydroxyacyl-CoA dehydrogenase / enoyl-CoA hydratase / 3-hydroxybutyryl-CoA epimerase: Ga0080559_TMP3452.
- Acetyl-CoA <=> Acetoacetyl-CoA. 2 Acetyl-CoA <=> CoA + Acetoacetyl-CoA (R00238, EC 2.3.1.9). Catalysed by acetyl-CoA C-acetyltransferase: Ga0080559_TMP1277, Ga0080559_TMP2361, Ga0080559_TMP3179, Ga0080559_TMP3453, Ga0080559_TMP3603, Ga0080559_TMP4182, Ga0080559_TMP4205.
- 2-Methylpropanoyl-CoA => 2-Methylprop-2-enoyl-CoA. 2-Methylpropanoyl-CoA + Acceptor <=> 2-Methylprop-2-enoyl-CoA + Reduced acceptor (R02661, EC 1.3.8.7). Catalysed by acyl-CoA dehydrogenase: Ga0080559_TMP186, Ga0080559_TMP3874, Ga0080559_TMP4142, Ga0080559_TMP4144, Ga0080559_TMP4183.
- 2-Methylprop-2-enoyl-CoA => (S)-3-Hydroxyisobutyryl-CoA. 2-Methylprop-2-enoyl-CoA + H2O <=> (S)-3-Hydroxyisobutyryl-CoA (R04224, EC 4.2.1.17). Catalysed by 3-hydroxyacyl-CoA dehydrogenase / enoyl-CoA hydratase / 3-hydroxybutyryl-CoA epimerase: Ga0080559_TMP3452.
- (S)-3-Hydroxyisobutyrate <=> (S)-Methylmalonate semialdehyde. (S)-3-Hydroxyisobutyrate + NAD+ <=> (S)-Methylmalonate semialdehyde + NADH + H+ (R05066, EC 1.1.1.31). Catalysed by 3-hydroxyisobutyrate dehydrogenase: Ga0080559_TMP3550, Ga0080559_TMP3759, Ga0080559_TMP3967.
- (S)-Methylmalonate semialdehyde => Methylmalonate. (S)-Methylmalonate semialdehyde + NAD+ + H2O <=> Methylmalonate + NADH + H+ (R03869, EC 1.2.1.3). Catalysed by aldehyde dehydrogenase (NAD+): Ga0080559_TMP1249, Ga0080559_TMP1503, Ga0080559_TMP3177, Ga0080559_TMP3323, Ga0080559_TMP3968, Ga0080559_TMP4188.
- 3-Methylcrotonyl-CoA <=> 3-Hydroxyisovaleryl-CoA. 3-Hydroxyisovaleryl-CoA <=> 3-Methylcrotonyl-CoA + H2O (R04137, EC 4.2.1.17). Catalysed by 3-hydroxyacyl-CoA dehydrogenase / enoyl-CoA hydratase / 3-hydroxybutyryl-CoA epimerase: Ga0080559_TMP3452.
- Acetoacetate <=> Acetoacetyl-CoA. Succinyl-CoA + Acetoacetate <=> Succinate + Acetoacetyl-CoA (R00410, EC 2.8.3.5). Catalysed by 3-oxoacid CoA-transferase subunit A: Ga0080559_TMP3202; 3-oxoacid CoA-transferase subunit B: Ga0080559_TMP3203.
- L-Valine <=> 3-Methyl-2-oxobutanoic acid. L-Valine + 2-Oxoglutarate <=> 3-Methyl-2-oxobutanoic acid + L-Glutamate (R01214, EC 2.6.1.42). Catalysed by branched-chain amino acid aminotransferase: Ga0080559_TMP1166, Ga0080559_TMP1410, Ga0080559_TMP1913, Ga0080559_TMP4633.
- 2-Methyl-3-oxopropanoate => Propanoyl-CoA. 2-Methyl-3-oxopropanoate + CoA + NAD+ <=> Propanoyl-CoA + CO2 + NADH + H+ (R00922, EC 1.2.1.27). Catalysed by malonate-semialdehyde dehydrogenase (acetylating) / methylmalonate-semialdehyde dehydrogenase: Ga0080559_TMP3765.
- L-Isoleucine <=> (S)-3-Methyl-2-oxopentanoic acid. L-Isoleucine + 2-Oxoglutarate <=> (S)-3-Methyl-2-oxopentanoic acid + L-Glutamate (R02199, EC 2.6.1.42). Catalysed by branched-chain amino acid aminotransferase: Ga0080559_TMP1166, Ga0080559_TMP1410, Ga0080559_TMP1913, Ga0080559_TMP4633.

## Modules complete in this genome
- Propanoyl-CoA metabolism, propanoyl-CoA => succinyl-CoA (M00741)
